# Proteasome - Aphis gossypii (cotton aphid)
KEGG pathway ags03050
Organism: Aphis gossypii (cotton aphid) (Eukaryotes > Animals > Insects > other Insecta)
Projected from a reference pathway through KEGG orthologs, so not all of it need apply to this organism.
Class: Genetic Information Processing > Folding, sorting and degradation

The proteasome is a protein-destroying apparatus involved in many essential cellular functions, such as regulation of cell cycle, cell differentiation, signal transduction pathways, antigen processing for appropriate immune responses, stress signaling, inflammatory responses, and apoptosis. It is capable of degrading a variety of cellular proteins in a rapid and timely fashion and most substrate proteins are modified by ubiquitin before their degradation by the proteasome. The proteasome is a large protein complex consisting of a proteolytic core called the 20S particle and ancillary factors that regulate its activity in various ways. The most common form is the 26S proteasome containing one 20S core particle and two 19S regulatory particles that enable the proteasome to degrade ubiquitinated proteins by an ATP-dependent mechanism. Another form is the immunoproteasome containing two 11S regulatory particles, PA28 alpha and PA28 beta, which are induced by interferon gamma under the conditions of intensified immune response. Other regulatory particles include PA28 gamma and PA200. Although PA28 gamma also belongs to a family of activators of the 20S proteasome, it is localized within the nucleus and forms a homoheptamer. PA28 gamma has been implicated in the regulation of cell cycle progression and apoptosis. PA200 has been identified as a large nuclear protein that stimulates proteasomal hydrolysis of peptides.

Genes:
* Rpn3 (114123929): probable 26S proteasome non-ATPase regulatory subunit 3 [K03033]
* 114130660: 26S proteasome non-ATPase regulatory subunit 9 [K06693]
* Rpn5 (114130771): 26S proteasome non-ATPase regulatory subunit 12 [K03035]
* Rpn6 (114124722): 26S proteasome non-ATPase regulatory subunit 11 [K03036]
* Rpn7 (114120000): 26S proteasome non-ATPase regulatory subunit 6 [K03037]
* Rpn8 (114126417): 26S proteasome non-ATPase regulatory subunit 7 [K03038]
* 114130560: 26S proteasome non-ATPase regulatory subunit 7-like [K03038]
* Rpn9 (114121991): 26S proteasome non-ATPase regulatory subunit 13 [K03039]
* Rpn11 (114133130): 26S proteasome non-ATPase regulatory subunit 14 [K03030]
* Rpn12 (114119857): 26S proteasome non-ATPase regulatory subunit 8 [K03031]
* Sem1 (114127344): 26S proteasome complex subunit SEM1 [K10881]
* Rpn10 (114129570): 26S proteasome non-ATPase regulatory subunit 4 [K03029]
* Rpn1 (114119584): 26S proteasome non-ATPase regulatory subunit 2 [K03028]
* 114121381: 26S proteasome non-ATPase regulatory subunit 1-like [K03032]
* 114124308: 26S proteasome non-ATPase regulatory subunit 1 [K03032]
* 114124270: proteasomal ubiquitin receptor ADRM1 homolog [K06691]
* Rpt1 (114121171): 26S proteasome regulatory subunit 7 [K03061]
* Rpt2 (114126250): 26S proteasome regulatory subunit 4 [K03062]
* 126551428: 26S proteasome regulatory subunit 8 [K03066]
* 114120770: 26S proteasome regulatory subunit 10B isoform X3 [K03064]
* 114121789: 26S proteasome regulatory subunit 6A-B [K03065]
* 114121841: LOW QUALITY PROTEIN: 26S proteasome regulatory subunit 6A-B-like [K03065]
* 114124886: 26S proteasome regulatory subunit 6A-B-like [K03065]
* 114128970: 26S proteasome regulatory subunit 6A-A-like [K03065]
* Rpt3 (114122109): 26S proteasome regulatory subunit 6B [K03063]
* 114124221: proteasome activator complex subunit 3-like [K06698]
* REG (114127597): proteasome activator complex subunit 3 [K06698]
* 114128798: proteasome activator complex subunit 3-like isoform X1 [K06698]
* 114128799: proteasome activator complex subunit 3-like isoform X2 [K06698]
* 114129065: proteasome activator complex subunit 3-like isoform X1 [K06698]
* 114131872: proteasome activator complex subunit 3-like [K06698]
* 126548826: proteasome activator complex subunit 3-like isoform X1 [K06698]
* 126551828: proteasome activator complex subunit 3-like [K06698]
* 126554430: proteasome activator complex subunit 3-like [K06698]
* 114123936: proteasome subunit alpha type-6-like [K02730; EC 3.4.25.1]
* Prosalpha2 (114132714): proteasome subunit alpha type-2 [K02726; EC 3.4.25.1]
* Prosalpha3 (114125829): proteasome subunit alpha type-4 [K02728; EC 3.4.25.1]
* 114122585: proteasome subunit alpha type-7-like isoform X1 [K02731; EC 3.4.25.1]
* 126550095: proteasome subunit alpha type-7-1-like [K02731; EC 3.4.25.1]
* Prosalpha5 (114122379): proteasome subunit alpha type-5 [K02729; EC 3.4.25.1]
* Prosalpha6 (114131889): proteasome subunit alpha type-1 [K02725; EC 3.4.25.1]
* Prosalpha7 (114132510): proteasome subunit alpha type-3 [K02727; EC 3.4.25.1]
* Prosbeta1 (114121564): proteasome subunit beta type-6 [K02738; EC 3.4.25.1]
* 114123202: proteasome subunit beta type-7-like [K02739; EC 3.4.25.1]
* 114132050: proteasome subunit beta type-7-like [K02739; EC 3.4.25.1]
* 114119360: proteasome subunit beta type-3-like [K02735; EC 3.4.25.1]
* 114119378: proteasome subunit beta type-3-like [K02735; EC 3.4.25.1]
* 114122301: proteasome subunit beta type-2-like [K02734; EC 3.4.25.1]
* Prosbeta5 (114132653): proteasome subunit beta type-5 [K02737; EC 3.4.25.1]
* Prosbeta6 (114120035): proteasome subunit beta type-1 [K02732; EC 3.4.25.1]
* Prosbeta7 (114132120): proteasome subunit beta type-4 [K02736; EC 3.4.25.1]
* PI31 (114119855): proteasome inhibitor PI31 subunit [K06700]
* Pomp (114125045): uncharacterized protein LOC114125045 [K11599]
